Pentose and glucuronate interconversion in Flavobacterium sediminis

Class: Carbohydrate metabolism. Proteins placed by automatic annotation (unreviewed entries).

Member: glucuronate isomerase (EC 5.3.1.12). Genes: uxaC (DI487_14810, A0A2U8QY16)
  aldehydo-D-galacturonate = keto-D-tagaturonate [RHEA:27702]
  D-glucuronate = D-fructuronate [RHEA:13049]
